AGORA2 Serratia marcescens UCI88: Pyrimidine synthesis
Organism: Serratia marcescens UCI88
23 reactions and 20 genes.

reaction | equation | compartment | EC | gene rule | PMID
CBPS: Carbamoyl-Phosphate Synthase (Glutamine-Hydrolysing) | 2 ATP + L-glutamine + H2O + Bicarbonate → 2 ADP + Carbamoyl phosphate + L-glutamate + 2 H+ + phosphate | cytosol | 6.3.5.5 | Serratia_marcescens_UCI88__.RAST.CDS.647 and Serratia_marcescens_UCI88__.RAST.CDS.646 | -
ASPCT: aspartate carbamoyltransferase | L-aspartate + Carbamoyl phosphate → N-Carbamoyl-L-aspartate + H+ + phosphate | cytosol | 2.1.3.2 | Serratia_marcescens_UCI88__.RAST.CDS.446 or Serratia_marcescens_UCI88__.RAST.CDS.445 | -
DHORTS: Dihydroorotase | (S)-dihydroorotate + H2O ⇌ N-Carbamoyl-L-aspartate + H+ | cytosol | 3.5.2.3 | Serratia_marcescens_UCI88__.RAST.CDS.1853 | -
CTPS2: CTP Synthase (Glutamine) | ATP + L-glutamine + H2O + UTP → ADP + CTP + L-glutamate + 2 H+ + phosphate | cytosol | 6.3.4.2 | Serratia_marcescens_UCI88__.RAST.CDS.729 or Serratia_marcescens_UCI88__.RAST.CDS.4490 | -
DHORD2: dihydoorotic acid dehydrogenase (quinone8) | (S)-dihydroorotate + Ubiquinone-8 → Orotate + Ubiquinol-8 | cytosol | 1.3.5.2 | Serratia_marcescens_UCI88__.RAST.CDS.1725 | -
OROTPT: Orotidine-5-phosphate pyrophosphate phosphoribosyltransferase | Orotate + 5-Phospho-alpha-D-ribose 1-diphosphate → Orotidine 5-phosphate + Diphosphate | cytosol | 2.4.2.10 | Serratia_marcescens_UCI88__.RAST.CDS.4901 | -
OMPDC: Orotidine-5-Phosphate Decarboxylase | H+ + Orotidine 5-phosphate → CO2 + UMP | cytosol | 4.1.1.23 | Serratia_marcescens_UCI88__.RAST.CDS.2656 | -
DHORD5: dihydroorotic acid (menaquinone-8) | (S)-dihydroorotate + Menaquinone 8 → Menaquinol 8 + Orotate | cytosol | 1.3.5.2 | Serratia_marcescens_UCI88__.RAST.CDS.1725 | -
URIK1: Uridine Kinase (ATP:Uridine) | ATP + Uridine → ADP + H+ + UMP | cytosol | 2.7.1.213, 2.7.1.48 | Serratia_marcescens_UCI88__.RAST.CDS.1529 | -
URIK10: cytidine kinase (dCTP:Cytidine) | Cytidine + dCTP → CMP + dCDP + H+ | cytosol | 2.7.1.48 | Serratia_marcescens_UCI88__.RAST.CDS.1529 | -
URIK11: cytidine kinase (dUTP:Cytidine) | Cytidine + dUTP → CMP + dUDP + H+ | cytosol | 2.7.1.48 | Serratia_marcescens_UCI88__.RAST.CDS.1529 | -
URIK12: cytidine kinase (dATP:Cytidine) | Cytidine + dATP → CMP + dADP + H+ | cytosol | 2.7.1.48 | Serratia_marcescens_UCI88__.RAST.CDS.1529 | -
URIK13: cytidine kinase (dGTP:Cytidine) | Cytidine + dGTP → CMP + dGDP + H+ | cytosol | 2.7.1.48 | Serratia_marcescens_UCI88__.RAST.CDS.1529 | -
URIK14: cytidine kinase (dTTP:Cytidine) | Cytidine + dTTP → CMP + dTDP + H+ | cytosol | 2.7.1.48 | Serratia_marcescens_UCI88__.RAST.CDS.1529 | -
URIK2: uridine kinase (GTP:Uridine) | GTP + Uridine → GDP + H+ + UMP | cytosol | 2.7.1.48 | Serratia_marcescens_UCI88__.RAST.CDS.1529 | -
URIK3: uridine kinase (ITP:Uridine) | ITP(3-) + Uridine → H+ + IDP(3-) + UMP | cytosol | 2.7.1.48 | Serratia_marcescens_UCI88__.RAST.CDS.1529 | -
URIK4: uridine kinase (UTP:Uridine) | Uridine + UTP → H+ + UDP + UMP | cytosol | 2.7.1.48 | Serratia_marcescens_UCI88__.RAST.CDS.1529 | -
URIK5: uridine kinase (dCTP:Uridine) | dCTP + Uridine → dCDP + H+ + UMP | cytosol | 2.7.1.48 | Serratia_marcescens_UCI88__.RAST.CDS.1529 | -
URIK6: uridine kinase (dUTP:Uridine) | dUTP + Uridine → dUDP + H+ + UMP | cytosol | 2.7.1.48 | Serratia_marcescens_UCI88__.RAST.CDS.1529 | -
URIK7: uridine kinase (dATP:Uridine) | dATP + Uridine → dADP + H+ + UMP | cytosol | 2.7.1.48 | Serratia_marcescens_UCI88__.RAST.CDS.1529 | -
URIK8: uridine kinase (dGTP:Uridine) | dGTP + Uridine → dGDP + H+ + UMP | cytosol | 2.7.1.48 | Serratia_marcescens_UCI88__.RAST.CDS.1529 | -
URIK9: uridine kinase (dTTP:Uridine) | dTTP + Uridine → dTDP + H+ + UMP | cytosol | 2.7.1.48 | Serratia_marcescens_UCI88__.RAST.CDS.1529 | -
YUMPS: yUMP synthetase | alpha-D-Ribose 5-phosphate + uracil ⇌ H2O + Pseudouridine 5-phosphate | cytosol | 4.2.1.70 | (Serratia_marcescens_UCI88__.RAST.CDS.396 and Serratia_marcescens_UCI88__.RAST.CDS.3478) or (Serratia_marcescens_UCI88__.RAST.CDS.2059 and Serratia_marcescens_UCI88__.RAST.CDS.3379 and Serratia_marcescens_UCI88__.RAST.CDS.800 and (Serratia_marcescens_UCI88__.RAST.CDS.662 or Serratia_marcescens_UCI88__.RAST.CDS.4128) and Serratia_marcescens_UCI88__.RAST.CDS.2685 and Serratia_marcescens_UCI88__.RAST.CDS.1857) | -